One subsystem of Path2Models BMID000000140992, a genome-scale metabolic model of Haliangium ochraceum (strain DSM 14365 / JCM 11303 / SMP-2): 4 reactions and 5 genes.
The model assigns no subsystems; reactions are grouped by the KEGG pathway of their KEGG reaction, so a group may be only a fragment of its pathway. Arrows are two-way because the pipeline did not curate directions.

1. Penicillin amidohydrolase, EC 3.5.1.11
   H2O + penicillin <-> 6-aminopenicillanic acid zwitterion + fatty acid anion  (intracellular)
   Genes: Hoch_1767 or MetaCyc_GI43_1779_MONOMER

2. Penicillin hydrolase, EC 3.5.2.6
   H2O + penicillin <-> penicilloic acid  (intracellular)
   Genes: Hoch_6144

3. Acyl-CoA:isopenicillin N N-acyltransferase, EC 2.3.1.164
   CoA + L-2-aminoadipate + penicillin <-> isopenicillin N(1-) + H2O + acyl-CoA  (intracellular)
   Genes: Hoch_4555

4. (7R)-7-(4-carboxybutanamido)cephalosporanate amidohydrolase, EC 3.5.1.93
   H2O + (7R)-7-(4-carboxylatobutanamido)cephalosporanate <-> glutarate(2-) + (7R)-7-aminocephalosporanate  (intracellular)
   Genes: MetaCyc_GI43_3591_MONOMER

Subsystem: Penicillin and cephalosporin biosynthesis